Clusters of the STRING functional association network
Organism: Thalassiosira pseudonana

Mixed, incl. Glycine rich nucleic binding domain, and Domain of unknown function DUF3824: THAPS_269307, B8BST7_THAPS, B8BW76_THAPS, B8C110_THAPS, B8C4C7_THAPS, B8CA61_THAPS, B8LCJ4_THAPS
Telomere Extension By Telomerase, and Centrosome localization: THAPS_23336, B8BYV9_THAPS, B8BZE8_THAPS, B8C296_THAPS, THAPSDRAFT_508, B8C5R5_THAPS, B8CAZ7_THAPS, B8CB89_THAPS, B8CCB5_THAPS, B8CCU3_THAPS
Telomere Extension By Telomerase: B8BZE8_THAPS, THAPSDRAFT_508, B8CAZ7_THAPS, B8CB89_THAPS, B8CCB5_THAPS
tRNA methylation, and tRNA pseudouridine synthesis: THAPS_23513, TRM5_THAPS, B8BUJ2_THAPS, B8BWN9_THAPS, B8BXJ4_THAPS, B8BYB4_THAPS, B8BYJ5_THAPS, B8BZK0_THAPS, B8BZV6_THAPS, B8C089_THAPS, B8C0A6_THAPS, B8C2L3_THAPS, B8C2T3_THAPS, B8C390_THAPS, B8C392_THAPS, B8C5P6_THAPS, B8C879_THAPS, B8C918_THAPS, B8C971_THAPS, B8C9S1_THAPS, B8CD94_THAPS, B8CE90_THAPS, B8LBY8_THAPS, B8LCR9_THAPS
Mixed, incl. tRNA (guanine-N7-)-methyltransferase activity, and tRNA (m5U54) methyltransferase activity: B8BUJ2_THAPS, B8BWN9_THAPS, B8BXJ4_THAPS, B8BYB4_THAPS, B8BYJ5_THAPS, B8BZK0_THAPS, B8C089_THAPS, B8C0A6_THAPS, B8C390_THAPS, B8C392_THAPS, B8C5P6_THAPS, B8C918_THAPS, B8C971_THAPS, B8CE90_THAPS, B8LBY8_THAPS, B8LCR9_THAPS
tRNA (guanine-N7-)-methyltransferase activity, and tRNA (adenine) methyltransferase activity: B8BUJ2_THAPS, B8BWN9_THAPS, B8BXJ4_THAPS, B8BYB4_THAPS, B8BYJ5_THAPS, B8BZK0_THAPS, B8C0A6_THAPS, B8C390_THAPS, B8C5P6_THAPS, B8LCR9_THAPS
tRNA (guanine-N7-)-methyltransferase activity: B8BUJ2_THAPS, B8BXJ4_THAPS, B8C0A6_THAPS, B8C390_THAPS, B8C5P6_THAPS
SAM-dependent methyltransferase TRM5/TYW2-type, and Trm112-like: TRM5_THAPS, B8C2L3_THAPS, B8C2T3_THAPS, B8C879_THAPS, B8CD94_THAPS
Exosome (RNase complex), and ATP-dependent RNA helicase Ski2/MTR4, C-terminal: THAPS_10905, B8BS27_THAPS, B8BT40_THAPS, B8BT46_THAPS, B8BU12_THAPS, B8BUF1_THAPS, B8BW48_THAPS, B8BXC2_THAPS, B8BXI9_THAPS, B8BXR0_THAPS, B8BZN9_THAPS, B8C1F9_THAPS, B8C2C5_THAPS, B8C2Q7_THAPS, B8C462_THAPS, B8C5B2_THAPS, B8C5N5_THAPS, B8C5Z9_THAPS, B8CD66_THAPS, B8LBV1_THAPS, B8LDC6_THAPS, B8LDC9_THAPS
Exosome (RNase complex): THAPS_10905, B8BU12_THAPS, B8BUF1_THAPS, B8BW48_THAPS, B8BXC2_THAPS, B8BXI9_THAPS, B8BXR0_THAPS, B8BZN9_THAPS, B8C1F9_THAPS, B8C2C5_THAPS, B8C2Q7_THAPS, B8C5B2_THAPS, B8C5N5_THAPS, B8C5Z9_THAPS, B8CD66_THAPS, B8LBV1_THAPS, B8LDC9_THAPS
Nuclear exosome (RNase complex): THAPS_10905, B8BU12_THAPS, B8BXI9_THAPS, B8BXR0_THAPS, B8BZN9_THAPS, B8C2C5_THAPS, B8C2Q7_THAPS, B8C5B2_THAPS, B8C5Z9_THAPS, B8CD66_THAPS, B8LBV1_THAPS
tRNA surveillance: THAPS_10905, B8BU12_THAPS, B8BXI9_THAPS, B8C5B2_THAPS, B8LBV1_THAPS
DUS-like, FMN-binding domain, and tRNA pseudouridine synthase activity: B8BQ55_THAPS, B8BV78_THAPS, B8C389_THAPS, B8C4H3_THAPS, B8C9N7_THAPS, B8C9R0_THAPS
Mixed, incl. Ulp1 protease family, C-terminal catalytic domain, and HPP family: B8BQR5_THAPS, B8BQY8_THAPS, B8BRU5_THAPS, B8BU44_THAPS, B8BVP5_THAPS, B8BWC9_THAPS, B8C0M1_THAPS, B8C379_THAPS, B8C3J7_THAPS, B8C7J6_THAPS, B8CFE4_THAPS, B8CFW9_THAPS, B8LBL6_THAPS, B8LD16_THAPS, B8LD22_THAPS
Mixed, incl. Ulp1 protease family, C-terminal catalytic domain, and Rix1 complex: B8BVP5_THAPS, B8BWC9_THAPS, B8C0M1_THAPS, B8C379_THAPS, B8C3J7_THAPS, B8C7J6_THAPS, B8CFE4_THAPS, B8CFW9_THAPS, B8LBL6_THAPS, B8LD22_THAPS
Mixed, incl. Rix1 complex, and Ulp1 protease family, C-terminal catalytic domain: B8C0M1_THAPS, B8C379_THAPS, B8C3J7_THAPS, B8C7J6_THAPS, B8LBL6_THAPS
Elongator holoenzyme complex, and tRNA thio-modification: B8BUL4_THAPS, B8C470_THAPS, IKI3, B8C7E1_THAPS, B8CA75_THAPS, B8CG67_THAPS
Enzyme-directed rRNA pseudouridine synthesis, and GTP binding domain: THAPS_263142, B8BPW9_THAPS, B8BQ07_THAPS, B8BQ44_THAPS, B8BQE1_THAPS, B8BRP6_THAPS, B8BVG9_THAPS, B8BW13_THAPS, B8BWE6_THAPS, B8BWY4_THAPS, B8BWY8_THAPS, B8BX78_THAPS, B8BXJ8_THAPS, B8BXW5_THAPS, B8BY71_THAPS, B8C0J2_THAPS, B8C447_THAPS, B8C4N3_THAPS, B8C4T3_THAPS, B8C5W4_THAPS, B8CCD9_THAPS, B8CCE1_THAPS, B8CDP6_THAPS, B8CDS4_THAPS, B8CF08_THAPS, B8CFU8_THAPS, B8LBQ6_THAPS, B8LC17_THAPS, B8LD75_THAPS, B8LDC7_THAPS
Enzyme-directed rRNA pseudouridine synthesis, and tRNA/rRNA methyltransferase, SpoU type: B8BPW9_THAPS, B8BQ07_THAPS, B8BQE1_THAPS, B8BRP6_THAPS, B8BVG9_THAPS, B8BW13_THAPS, B8BWE6_THAPS, B8BWY4_THAPS, B8BXJ8_THAPS, B8BXW5_THAPS, B8C0J2_THAPS, B8C447_THAPS, B8C4N3_THAPS, B8CCD9_THAPS, B8CCE1_THAPS, B8CDP6_THAPS, B8CDS4_THAPS, B8CF08_THAPS, B8LBQ6_THAPS, B8LC17_THAPS, B8LD75_THAPS
Mixed, incl. EngB-type guanine nucleotide-binding (G) domain, and tRNA/rRNA methyltransferase, SpoU type: B8BPW9_THAPS, B8BQ07_THAPS, B8BQE1_THAPS, B8BRP6_THAPS, B8BVG9_THAPS, B8BW13_THAPS, B8BWE6_THAPS, B8BXJ8_THAPS, B8BXW5_THAPS, B8C0J2_THAPS, B8C447_THAPS, B8C4N3_THAPS, B8CCD9_THAPS, B8CDP6_THAPS, B8CF08_THAPS, B8LD75_THAPS
EngB-type guanine nucleotide-binding (G) domain, and tRNA/rRNA methyltransferase, SpoU type: B8BPW9_THAPS, B8BQE1_THAPS, B8BRP6_THAPS, B8BW13_THAPS, B8BWE6_THAPS, B8C0J2_THAPS, B8C447_THAPS, B8C4N3_THAPS, B8CDP6_THAPS, B8CF08_THAPS, B8LD75_THAPS
EngB-type guanine nucleotide-binding (G) domain, and GTP-binding protein EngA: B8BPW9_THAPS, B8BQE1_THAPS, B8BRP6_THAPS, B8BWE6_THAPS, B8CF08_THAPS
KH domain, and GTP1/OBG domain: B8BQ44_THAPS, B8BY71_THAPS, B8C4T3_THAPS, B8C5W4_THAPS, B8CFU8_THAPS
Purine metabolism, and Nucleoside monophosphate kinase activity: THAPS_35527, APT2, B8BQ53_THAPS, B8BQC8_THAPS, NDK3, B8BQP3_THAPS, B8BRB2_THAPS, B8BRC9_THAPS, B8BRV4_THAPS, B8BSA1_THAPS, B8BSQ1_THAPS, B8BST1_THAPS, B8BTZ3_THAPS, B8BUB7_THAPS, B8BVT3_THAPS, B8BWW6_THAPS, B8BX07_THAPS, B8BXI8_THAPS, B8BXQ4_THAPS, B8BXT9_THAPS, B8BYJ8_THAPS, B8BYL0_THAPS, NDK4, B8BZA9_THAPS, B8BZC2_THAPS, B8BZD2_THAPS, B8C055_THAPS, B8C0A8_THAPS, RIR1_1, B8C1B3_THAPS, RIR1_2, B8C1M2_THAPS, B8C394_THAPS, B8C496_THAPS, B8C545_THAPS, B8C5S9_THAPS, NDK2, B8C851_THAPS, AK2, B8C8Q3_THAPS, B8CAC1_THAPS, B8CAV8_THAPS, B8CBJ0_THAPS, B8CC71_THAPS, B8CDB5_THAPS, B8CDS3_THAPS, B8CFF8_THAPS, NDK1, B8LCC1_THAPS, B8LDQ4_THAPS
Purine metabolism: THAPS_35527, APT2, B8BQ53_THAPS, B8BQC8_THAPS, NDK3, B8BQP3_THAPS, B8BRB2_THAPS, B8BRC9_THAPS, B8BST1_THAPS, B8BTZ3_THAPS, B8BUB7_THAPS, B8BVT3_THAPS, B8BWW6_THAPS, B8BX07_THAPS, B8BXI8_THAPS, B8BXT9_THAPS, B8BYJ8_THAPS, NDK4, B8BZA9_THAPS, B8BZC2_THAPS, B8BZD2_THAPS, B8C055_THAPS, RIR1_1, B8C1B3_THAPS, RIR1_2, B8C496_THAPS, B8C545_THAPS, B8C5S9_THAPS, NDK2, AK2, B8CAC1_THAPS, B8CAV8_THAPS, B8CBJ0_THAPS, B8CC71_THAPS, B8CDS3_THAPS, NDK1, B8LCC1_THAPS
Purine metabolism: APT2, B8BQC8_THAPS, B8BQP3_THAPS, B8BRB2_THAPS, B8BRC9_THAPS, B8BST1_THAPS, B8BTZ3_THAPS, B8BX07_THAPS, B8BXI8_THAPS, B8BYJ8_THAPS, B8BZA9_THAPS, B8BZC2_THAPS, B8C1B3_THAPS, B8C496_THAPS, B8C545_THAPS, AK2, B8CAV8_THAPS, B8CBJ0_THAPS, B8CC71_THAPS, B8CDS3_THAPS
Adenylate kinase activity, and 35-cyclic nucleotide phosphodiesterase: APT2, B8BQP3_THAPS, B8BTZ3_THAPS, B8BX07_THAPS, B8BXI8_THAPS, B8BYJ8_THAPS, B8BZA9_THAPS, B8C545_THAPS, AK2, B8CBJ0_THAPS, B8CC71_THAPS, B8CDS3_THAPS
Adenylate kinase/UMP-CMP kinase, and Purine nucleotide salvage: APT2, B8BTZ3_THAPS, B8BXI8_THAPS, B8BZA9_THAPS, B8C545_THAPS, AK2, B8CC71_THAPS
GMP biosynthesis, and Nucleotide metabolism: B8BQC8_THAPS, B8BRB2_THAPS, B8BRC9_THAPS, B8BZC2_THAPS, B8C1B3_THAPS
CTP metabolic process, and Ribonucleoside-diphosphate reductase activity: THAPS_35527, B8BQ53_THAPS, NDK3, B8BUB7_THAPS, B8BWW6_THAPS, B8BXT9_THAPS, NDK4, B8BZD2_THAPS, RIR1_1, RIR1_2, B8C5S9_THAPS, NDK2, NDK1, B8LCC1_THAPS
Guanylate kinase, and Nucleoside diphosphate kinase: B8BQ53_THAPS, NDK3, B8BUB7_THAPS, B8BXT9_THAPS, NDK1, B8LCC1_THAPS
Mixed, incl. Nucleoside monophosphate kinase activity, and Kelch: B8BSA1_THAPS, B8BSQ1_THAPS, B8BXQ4_THAPS, B8BYL0_THAPS, B8C0A8_THAPS, B8C1M2_THAPS, B8C394_THAPS, B8C851_THAPS, B8C8Q3_THAPS, B8CDB5_THAPS
Mixed, incl. Kelch, and TLC domain: B8BSQ1_THAPS, B8BXQ4_THAPS, B8BYL0_THAPS, B8C0A8_THAPS, B8C1M2_THAPS
RNA polymerase sigma factor, region 2, and Primosome complex: THAPS_6760, rpoD_1, rpoD_2, B8C5F0_THAPS, rpoD_3, B8C6Q3_THAPS, B8C8Z6_THAPS, B8CCC7_THAPS, B8CDX0_THAPS, B8CDX1_THAPS, B8LBN7_THAPS
Sigma-70 region 2 , and Primosome complex: rpoD_1, rpoD_2, B8C5F0_THAPS, rpoD_3, B8CDX0_THAPS, B8CDX1_THAPS
Mixed, incl. tRNA modification, and Endoplasmic reticulum vesicle transporter: B8BQ39_THAPS, B8BQE9_THAPS, B8BRE9_THAPS, B8BRM5_THAPS, B8BTK0_THAPS, B8BU23_THAPS, B8BU46_THAPS, B8BUP5_THAPS, B8BV58_THAPS, B8BV90_THAPS, B8BVM3_THAPS, B8BZR7_THAPS, B8C029_THAPS, B8C052_THAPS, B8C0R1_THAPS, B8C0R7_THAPS, B8C122_THAPS, B8C1R9_THAPS, B8C291_THAPS, B8C292_THAPS, B8C2A4_THAPS, B8C2K1_THAPS, B8C2L2_THAPS, B8C2T6_THAPS, B8C4T4_THAPS, B8C4U4_THAPS, B8C536_THAPS, GBP1, B8C601_THAPS, B8C6B4_THAPS, B8C6K0_THAPS, B8C8Q2_THAPS, B8C9H8_THAPS, B8C9I3_THAPS, B8C9J1_THAPS, B8C9P9_THAPS, B8C9T5_THAPS, B8CA19_THAPS, B8CC20_THAPS, B8CCP6_THAPS, B8CCY3_THAPS, B8CDY0_THAPS, B8CEA4_THAPS, B8CEU1_THAPS, B8CEU5_THAPS, B8CF78_THAPS, B8CFF9_THAPS, B8CGA5_THAPS, B8CGA6_THAPS, B8LD38_THAPS, B8LDI7_THAPS, B8LDR3_THAPS, B8LEI0_THAPS
Mixed, incl. tRNA modification, and Endoplasmic reticulum vesicle transporter: B8BTK0_THAPS, B8BU23_THAPS, B8BU46_THAPS, B8BV58_THAPS, B8BV90_THAPS, B8BVM3_THAPS, B8BZR7_THAPS, B8C029_THAPS, B8C052_THAPS, B8C0R1_THAPS, B8C0R7_THAPS, B8C1R9_THAPS, B8C291_THAPS, B8C292_THAPS, B8C2A4_THAPS, B8C2K1_THAPS, B8C2L2_THAPS, B8C4T4_THAPS, B8C4U4_THAPS, B8C536_THAPS, GBP1, B8C6K0_THAPS, B8C8Q2_THAPS, B8C9H8_THAPS, B8C9I3_THAPS, B8C9J1_THAPS, B8C9T5_THAPS, B8CA19_THAPS, B8CC20_THAPS, B8CCP6_THAPS, B8CCY3_THAPS, B8CEA4_THAPS, B8CF78_THAPS, B8CFF9_THAPS, B8CGA5_THAPS, B8CGA6_THAPS, B8LD38_THAPS, B8LDI7_THAPS, B8LDR3_THAPS, B8LEI0_THAPS
Mixed, incl. Endoplasmic reticulum vesicle transporter, and tRNA wobble base modification: B8BTK0_THAPS, B8BU23_THAPS, B8BU46_THAPS, B8BV58_THAPS, B8BVM3_THAPS, B8BZR7_THAPS, B8C029_THAPS, B8C0R1_THAPS, B8C0R7_THAPS, B8C1R9_THAPS, B8C292_THAPS, B8C2A4_THAPS, B8C2L2_THAPS, B8C4T4_THAPS, B8C536_THAPS, B8C6K0_THAPS, B8C9I3_THAPS, B8C9J1_THAPS, B8C9T5_THAPS, B8CA19_THAPS, B8CC20_THAPS, B8CCP6_THAPS, B8CEA4_THAPS, B8CF78_THAPS, B8CFF9_THAPS, B8CGA5_THAPS, B8CGA6_THAPS, B8LD38_THAPS, B8LDI7_THAPS, B8LDR3_THAPS, B8LEI0_THAPS
Mixed, incl. Endoplasmic reticulum vesicle transporter, and 60Kd inner membrane protein: B8BTK0_THAPS, B8BU46_THAPS, B8BV58_THAPS, B8BVM3_THAPS, B8BZR7_THAPS, B8C0R1_THAPS, B8C0R7_THAPS, B8C1R9_THAPS, B8C292_THAPS, B8C2A4_THAPS, B8C4T4_THAPS, B8C6K0_THAPS, B8C9J1_THAPS, B8C9T5_THAPS, B8CA19_THAPS, B8CC20_THAPS, B8CCP6_THAPS, B8CEA4_THAPS, B8CF78_THAPS, B8CGA5_THAPS, B8CGA6_THAPS, B8LD38_THAPS, B8LDI7_THAPS
Mixed, incl. tRNA wobble base modification, and RNA methyltransferase TrmJ/LasT: B8BU46_THAPS, B8BVM3_THAPS, B8C0R1_THAPS, B8C0R7_THAPS, B8C4T4_THAPS, B8C6K0_THAPS, B8C9J1_THAPS, B8CC20_THAPS, B8CCP6_THAPS, B8CF78_THAPS, B8LD38_THAPS, B8LDI7_THAPS
